Porphyrin metabolism - Hydrocarboniclastica marina
KEGG pathway hmi00860
Organism: Hydrocarboniclastica marina (Prokaryotes > Bacteria > other Gammaproteobacteria > Hydrocarboniclastica)
Genes are placed on KEGG's reference pathway by orthology. The organism may not use every step.
Class: Metabolism > Metabolism of cofactors and vitamins

Heme biosynthesis, plants and bacteria, glutamate => heme (module M00121, complete in this genome)
1) L-Glutamate => L-Glutamyl-tRNA(Glu). tRNA(Glu) + L-Glutamate + ATP <=> L-Glutamyl-tRNA(Glu) + Diphosphate + AMP (R05578, EC 6.1.1.17). Catalysed by glutamyl-tRNA synthetase: soil367_06400.
2) L-Glutamyl-tRNA(Glu) => (S)-4-Amino-5-oxopentanoate. L-Glutamyl-tRNA(Glu) + NADPH + H+ <=> (S)-4-Amino-5-oxopentanoate + tRNA(Glu) + NADP+ (R04109, EC 1.2.1.70). Catalysed by glutamyl-tRNA reductase: soil367_04450.
3) (S)-4-Amino-5-oxopentanoate => 5-Aminolevulinate. 5-Aminolevulinate <=> (S)-4-Amino-5-oxopentanoate (R02272, EC 5.4.3.8). Catalysed by glutamate-1-semialdehyde 2,1-aminomutase: hemL (soil367_02610).
4) 5-Aminolevulinate => Porphobilinogen. 2 5-Aminolevulinate <=> Porphobilinogen + 2 H2O (R00036, EC 4.2.1.24). Catalysed by porphobilinogen synthase: soil367_15975.
5) Porphobilinogen => Hydroxymethylbilane. 4 Porphobilinogen + H2O <=> Hydroxymethylbilane + 4 Ammonia (R00084, EC 2.5.1.61). Catalysed by hydroxymethylbilane synthase: soil367_16315.
6) Hydroxymethylbilane => Uroporphyrinogen III. Hydroxymethylbilane <=> Uroporphyrinogen III + H2O (R03165, EC 4.2.1.75). Catalysed by uroporphyrinogen-III synthase: soil367_16320.
7) Uroporphyrinogen III => Coproporphyrinogen III. Uroporphyrinogen III <=> Coproporphyrinogen III + 4 CO2 (R03197, EC 4.1.1.37). Catalysed by uroporphyrinogen decarboxylase: soil367_03515.
8) Coproporphyrinogen III => Protoporphyrinogen IX. Coproporphyrinogen III + Oxygen <=> Protoporphyrinogen IX + 2 CO2 + 2 H2O (R03220, EC 1.3.3.3). Catalysed by coproporphyrinogen III oxidase: soil367_00140. Alternatively: Coproporphyrinogen III + 2 S-Adenosyl-L-methionine <=> Protoporphyrinogen IX + 2 CO2 + 2 L-Methionine + 2 5'-Deoxyadenosine (R06895, EC 1.3.98.3). Catalysed by oxygen-independent coproporphyrinogen III oxidase: hemN (soil367_17520).
9) Protoporphyrinogen IX => Protoporphyrin. Protoporphyrinogen IX + 3 Acceptor <=> Protoporphyrin + 3 Reduced acceptor (R12605, EC 1.3.99.-). Catalysed by protoporphyrinogen IX oxidase: hemJ (soil367_02625).
10) Protoporphyrin => Heme. Protoporphyrin + Fe2+ <=> Heme + 2 H+ (R00310, EC 4.98.1.1). Catalysed by protoporphyrin/coproporphyrin ferrochelatase: soil367_01095.

Cobalamin biosynthesis, cobyrinate a,c-diamide => cobalamin (module M00122, complete in this genome)
1) Cob(II)yrinate a,c diamide => Adenosyl cobyrinate a,c diamide. 2 ATP + 2 Cob(II)yrinate a,c diamide + [Reduced NADPH---hemoprotein reductase] <=> 2 Triphosphate + 2 Adenosyl cobyrinate a,c diamide + [Oxidized NADPH---hemoprotein reductase] (R12184, EC 2.5.1.17). Catalysed by cob(I)alamin adenosyltransferase: soil367_10580; cob(I)alamin adenosyltransferase: cobO (soil367_14600).
2) Adenosyl cobyrinate a,c diamide => Adenosyl cobyrinate hexaamide. Adenosyl cobyrinate a,c diamide + 4 L-Glutamine + 4 ATP + 4 H2O <=> Adenosyl cobyrinate hexaamide + 4 L-Glutamate + 4 Orthophosphate + 4 ADP (R05225, EC 6.3.5.10). Catalysed by adenosylcobyric acid synthase: soil367_14595.
3) Adenosyl cobyrinate hexaamide => Adenosyl cobinamide. ATP + Adenosyl cobyrinate hexaamide + (R)-1-Aminopropan-2-ol <=> ADP + Orthophosphate + Adenosyl cobinamide (R07302, EC 6.3.1.10). Catalysed by cobalamin biosynthesis protein CobC: soil367_14630; adenosylcobinamide-phosphate synthase: soil367_14635.
4) Adenosyl cobinamide => Adenosyl cobinamide phosphate. Adenosyl cobinamide + ATP <=> Adenosyl cobinamide phosphate + ADP (R05221, EC 2.7.1.156). Catalysed by adenosylcobinamide kinase / adenosylcobinamide-phosphate guanylyltransferase: soil367_14650. Alternatively: Adenosyl cobinamide + GTP <=> Adenosyl cobinamide phosphate + GDP (R06558, EC 2.7.1.156). Catalysed by adenosylcobinamide kinase / adenosylcobinamide-phosphate guanylyltransferase: soil367_14650.
Alternative to steps 3-4: Adenosyl cobyrinate hexaamide => Adenosyl cobinamide phosphate. Adenosyl cobyrinate hexaamide + D-1-Aminopropan-2-ol O-phosphate + ATP <=> Adenosyl cobinamide phosphate + ADP + Orthophosphate (R06529, EC 6.3.1.10). Catalysed by cobalamin biosynthesis protein CobC: soil367_14630; adenosylcobinamide-phosphate synthase: soil367_14635.
5) Adenosyl cobinamide phosphate => Adenosine-GDP-cobinamide. Adenosyl cobinamide phosphate + GTP <=> Adenosine-GDP-cobinamide + Diphosphate (R05222, EC 2.7.7.62). Catalysed by adenosylcobinamide kinase / adenosylcobinamide-phosphate guanylyltransferase: soil367_14650.
6) New starting compound: Dimethylbenzimidazole => N1-(5-Phospho-alpha-D-ribosyl)-5,6-dimethylbenzimidazole. Nicotinate D-ribonucleotide + Dimethylbenzimidazole <=> Nicotinate + N1-(5-Phospho-alpha-D-ribosyl)-5,6-dimethylbenzimidazole + H+ (R04148, EC 2.4.2.21). Catalysed by nicotinate-nucleotide--dimethylbenzimidazole phosphoribosyltransferase: cobT (soil367_14640).
7) N1-(5-Phospho-alpha-D-ribosyl)-5,6-dimethylbenzimidazole => alpha-Ribazole. N1-(5-Phospho-alpha-D-ribosyl)-5,6-dimethylbenzimidazole + H2O <=> alpha-Ribazole + Orthophosphate (R04594, EC 3.1.3.73). Catalysed by alpha-ribazole phosphatase: soil367_14645.
8) Adenosine-GDP-cobinamide + alpha-Ribazole => Cobamide coenzyme. Cobamide coenzyme + GMP <=> Adenosine-GDP-cobinamide + alpha-Ribazole (R05223, EC 2.7.8.26). Catalysed by adenosylcobinamide-GDP ribazoletransferase: soil367_14535.

Siroheme biosynthesis, glutamyl-tRNA => siroheme (module M00846, complete in this genome)
1) L-Glutamyl-tRNA(Glu) => (S)-4-Amino-5-oxopentanoate. Reaction R04109 (soil367_04450), as in step 2 of module M00121.
2) (S)-4-Amino-5-oxopentanoate => 5-Aminolevulinate. Reaction R02272 (hemL), as in step 3 of module M00121.
3) 5-Aminolevulinate => Porphobilinogen. Reaction R00036 (soil367_15975), as in step 4 of module M00121.
4) Porphobilinogen => Hydroxymethylbilane. Reaction R00084 (soil367_16315), as in step 5 of module M00121.
5) Hydroxymethylbilane => Uroporphyrinogen III. Reaction R03165 (soil367_16320), as in step 6 of module M00121.
6) Uroporphyrinogen III => Precorrin 2. 2 S-Adenosyl-L-methionine + Uroporphyrinogen III <=> 2 S-Adenosyl-L-homocysteine + Precorrin 2 (R03194, EC 2.1.1.107). Catalysed by uroporphyrin-III C-methyltransferase / precorrin-2 dehydrogenase / sirohydrochlorin ferrochelatase: cobA (soil367_09785); uroporphyrin-III C-methyltransferase: soil367_16325.
7) Precorrin 2 => Sirohydrochlorin. Precorrin 2 + NAD+ <=> Sirohydrochlorin + NADH + H+ (R03947, EC 1.3.1.76). Catalysed by uroporphyrin-III C-methyltransferase / precorrin-2 dehydrogenase / sirohydrochlorin ferrochelatase: cobA.
8) Sirohydrochlorin => Siroheme. Siroheme + 2 H+ <=> Fe2+ + Sirohydrochlorin (R02864, EC 4.99.1.4). Catalysed by uroporphyrin-III C-methyltransferase / precorrin-2 dehydrogenase / sirohydrochlorin ferrochelatase: cobA.

Further reactions
Sirohydrochlorin => Cobalt-sirohydrochlorin. Sirohydrochlorin + Cobalt ion <=> Cobalt-sirohydrochlorin + 2 H+ (R05807, EC 4.99.1.3). Catalysed by sirohydrochlorin cobaltochelatase: soil367_08110.
Cobyrinate => Cob(II)yrinate a,c diamide. Cobyrinate + 2 L-Glutamine + 2 ATP + 2 H2O <=> Cob(II)yrinate a,c diamide + 2 L-Glutamate + 2 ADP + 2 Orthophosphate (R05815, EC 6.3.5.11). Catalysed by cobyrinic acid a,c-diamide synthase: soil367_14605.
Hydrogenobyrinate => Hydrogenobyrinate a,c diamide. Hydrogenobyrinate + 2 L-Glutamine + 2 ATP + 2 H2O <=> Hydrogenobyrinate a,c diamide + 2 Orthophosphate + 2 L-Glutamate + 2 ADP (R05224, EC 6.3.5.9). Catalysed by cobyrinic acid a,c-diamide synthase: soil367_14605.
Hydrogenobyrinate a,c diamide => Cob(II)yrinate a,c diamide. Hydrogenobyrinate a,c diamide + Cobalt ion + ATP + H2O <=> Cob(II)yrinate a,c diamide + Orthophosphate + ADP + H+ (R05227, EC 6.6.1.2). Catalysed by cobaltochelatase CobN: soil367_14590.
Coproporphyrin III => Fe-coproporphyrin III. Fe-coproporphyrin III + 2 H+ <=> Coproporphyrin III + Fe2+ (R11329, EC 4.99.1.9). Catalysed by protoporphyrin/coproporphyrin ferrochelatase: soil367_01095.
Cob(I)yrinate a,c diamide => Adenosyl cobyrinate a,c diamide. Cob(I)yrinate a,c diamide + ATP <=> Adenosyl cobyrinate a,c diamide + Triphosphate (R05220, EC 2.5.1.17). Catalysed by cob(I)alamin adenosyltransferase: soil367_10580; cob(I)alamin adenosyltransferase: cobO.
Uroporphyrinogen I => Coproporphyrinogen I. Uroporphyrinogen I <=> Coproporphyrinogen I + 4 CO2 (R04972, EC 4.1.1.37). Catalysed by uroporphyrinogen decarboxylase: soil367_03515.
Fe2+ => Fe3+. Oxygen + 4 Fe2+ + 4 H+ <=> 4 Fe3+ + 2 H2O (R00078, EC 1.16.3.1). Catalysed by bacterioferritin: bfr (soil367_16530).
Heme => Heme O. Heme + H2O + trans,trans-Farnesyl diphosphate <=> Heme O + Diphosphate (R07411, EC 2.5.1.141). Catalysed by heme o synthase: soil367_00280.
Cob(I)alamin => Cobamide coenzyme. ATP + Cob(I)alamin <=> Triphosphate + Cobamide coenzyme (R01492, EC 2.5.1.17). Catalysed by cob(I)alamin adenosyltransferase: soil367_10580; cob(I)alamin adenosyltransferase: cobO.
Cobinamide => Adenosyl cobinamide. ATP + Cobinamide <=> Triphosphate + Adenosyl cobinamide (R07268, EC 2.5.1.17). Catalysed by cob(I)alamin adenosyltransferase: soil367_10580; cob(I)alamin adenosyltransferase: cobO.

Other genes on the map
soil367_00275: heme

Modules complete in this genome
Heme biosynthesis, plants and bacteria, glutamate => heme (M00121)
Cobalamin biosynthesis, cobyrinate a,c-diamide => cobalamin (M00122)
Siroheme biosynthesis, glutamyl-tRNA => siroheme (M00846)
